AGORA2 Bifidobacterium coryneforme Bma6: Exchange/demand reaction
Organism: Bifidobacterium coryneforme Bma6
119 reactions and 103 genes.

- ATP + H2O → ADP + H+ + phosphate in the cytosol. Demand for ATP, Cytosolic, no gene assigned.
- → DNA replication in the cytosol. DNA replication, encoded by Bifidobacterium_coryneforme_Bma6__.RAST.CDS.1307 and unknown gene and Bifidobacterium_coryneforme_Bma6__.RAST.CDS.1 and Bifidobacterium_coryneforme_Bma6__.RAST.CDS.608 and Bifidobacterium_coryneforme_Bma6__.RAST.CDS.3 and unknown gene and Bifidobacterium_coryneforme_Bma6__.RAST.CDS.431 and Bifidobacterium_coryneforme_Bma6__.RAST.CDS.7 and Bifidobacterium_coryneforme_Bma6__.RAST.CDS.478 and Bifidobacterium_coryneforme_Bma6__.RAST.CDS.507 and Bifidobacterium_coryneforme_Bma6__.RAST.CDS.943 and Bifidobacterium_coryneforme_Bma6__.RAST.CDS.551 and unknown gene and Bifidobacterium_coryneforme_Bma6__.RAST.CDS.552 and unknown gene and Bifidobacterium_coryneforme_Bma6__.RAST.CDS.6 and Bifidobacterium_coryneforme_Bma6__.RAST.CDS.1309 and Bifidobacterium_coryneforme_Bma6__.RAST.CDS.898 and Bifidobacterium_coryneforme_Bma6__.RAST.CDS.1016 and Bifidobacterium_coryneforme_Bma6__.RAST.CDS.766 and Bifidobacterium_coryneforme_Bma6__.RAST.CDS.506 and Bifidobacterium_coryneforme_Bma6__.RAST.CDS.1326 and (Bifidobacterium_coryneforme_Bma6__.RAST.CDS.1046 or Bifidobacterium_coryneforme_Bma6__.RAST.CDS.975 or Bifidobacterium_coryneforme_Bma6__.RAST.CDS.209).
- → Protein biosynthesis in the cytosol. Protein biosynthesis, encoded by Bifidobacterium_coryneforme_Bma6__.RAST.CDS.1229 and Bifidobacterium_coryneforme_Bma6__.RAST.CDS.941 and Bifidobacterium_coryneforme_Bma6__.RAST.CDS.1157 and Bifidobacterium_coryneforme_Bma6__.RAST.CDS.1110 and unknown gene and Bifidobacterium_coryneforme_Bma6__.RAST.CDS.1150 and Bifidobacterium_coryneforme_Bma6__.RAST.CDS.1155 and unknown gene and Bifidobacterium_coryneforme_Bma6__.RAST.CDS.1225 and Bifidobacterium_coryneforme_Bma6__.RAST.CDS.873 and Bifidobacterium_coryneforme_Bma6__.RAST.CDS.1166 and Bifidobacterium_coryneforme_Bma6__.RAST.CDS.620 and Bifidobacterium_coryneforme_Bma6__.RAST.CDS.285 and Bifidobacterium_coryneforme_Bma6__.RAST.CDS.1292 and Bifidobacterium_coryneforme_Bma6__.RAST.CDS.885 and Bifidobacterium_coryneforme_Bma6__.RAST.CDS.246 and Bifidobacterium_coryneforme_Bma6__.RAST.CDS.1134 and Bifidobacterium_coryneforme_Bma6__.RAST.CDS.1154 and Bifidobacterium_coryneforme_Bma6__.RAST.CDS.1152 and Bifidobacterium_coryneforme_Bma6__.RAST.CDS.1184 and Bifidobacterium_coryneforme_Bma6__.RAST.CDS.732 and Bifidobacterium_coryneforme_Bma6__.RAST.CDS.677 and Bifidobacterium_coryneforme_Bma6__.RAST.CDS.1138 and Bifidobacterium_coryneforme_Bma6__.RAST.CDS.560 and Bifidobacterium_coryneforme_Bma6__.RAST.CDS.1162 and Bifidobacterium_coryneforme_Bma6__.RAST.CDS.270 and Bifidobacterium_coryneforme_Bma6__.RAST.CDS.1148 and Bifidobacterium_coryneforme_Bma6__.RAST.CDS.1248 and Bifidobacterium_coryneforme_Bma6__.RAST.CDS.1205 and Bifidobacterium_coryneforme_Bma6__.RAST.CDS.1137 and Bifidobacterium_coryneforme_Bma6__.RAST.CDS.1163 and Bifidobacterium_coryneforme_Bma6__.RAST.CDS.884 and Bifidobacterium_coryneforme_Bma6__.RAST.CDS.1165 and Bifidobacterium_coryneforme_Bma6__.RAST.CDS.399 and Bifidobacterium_coryneforme_Bma6__.RAST.CDS.1149 and Bifidobacterium_coryneforme_Bma6__.RAST.CDS.1158 and Bifidobacterium_coryneforme_Bma6__.RAST.CDS.559 and Bifidobacterium_coryneforme_Bma6__.RAST.CDS.955 and Bifidobacterium_coryneforme_Bma6__.RAST.CDS.1290 and Bifidobacterium_coryneforme_Bma6__.RAST.CDS.1147 and Bifidobacterium_coryneforme_Bma6__.RAST.CDS.1237 and Bifidobacterium_coryneforme_Bma6__.RAST.CDS.1428 and Bifidobacterium_coryneforme_Bma6__.RAST.CDS.1160 and Bifidobacterium_coryneforme_Bma6__.RAST.CDS.1169 and Bifidobacterium_coryneforme_Bma6__.RAST.CDS.264 and Bifidobacterium_coryneforme_Bma6__.RAST.CDS.954 and Bifidobacterium_coryneforme_Bma6__.RAST.CDS.208 and Bifidobacterium_coryneforme_Bma6__.RAST.CDS.210 and Bifidobacterium_coryneforme_Bma6__.RAST.CDS.1072 and Bifidobacterium_coryneforme_Bma6__.RAST.CDS.1159 and Bifidobacterium_coryneforme_Bma6__.RAST.CDS.259 and Bifidobacterium_coryneforme_Bma6__.RAST.CDS.1156 and Bifidobacterium_coryneforme_Bma6__.RAST.CDS.1283 and Bifidobacterium_coryneforme_Bma6__.RAST.CDS.1164 and Bifidobacterium_coryneforme_Bma6__.RAST.CDS.1146 and Bifidobacterium_coryneforme_Bma6__.RAST.CDS.1151 and Bifidobacterium_coryneforme_Bma6__.RAST.CDS.1168 and Bifidobacterium_coryneforme_Bma6__.RAST.CDS.1098 and unknown gene and Bifidobacterium_coryneforme_Bma6__.RAST.CDS.143 and Bifidobacterium_coryneforme_Bma6__.RAST.CDS.58 and unknown gene and Bifidobacterium_coryneforme_Bma6__.RAST.CDS.1059 and unknown gene and Bifidobacterium_coryneforme_Bma6__.RAST.CDS.1136 and Bifidobacterium_coryneforme_Bma6__.RAST.CDS.498 and Bifidobacterium_coryneforme_Bma6__.RAST.CDS.1206 and Bifidobacterium_coryneforme_Bma6__.RAST.CDS.211 and Bifidobacterium_coryneforme_Bma6__.RAST.CDS.1153 and Bifidobacterium_coryneforme_Bma6__.RAST.CDS.1236 and Bifidobacterium_coryneforme_Bma6__.RAST.CDS.497 and Bifidobacterium_coryneforme_Bma6__.RAST.CDS.1161 and Bifidobacterium_coryneforme_Bma6__.RAST.CDS.224 and Bifidobacterium_coryneforme_Bma6__.RAST.CDS.1291 and Bifidobacterium_coryneforme_Bma6__.RAST.CDS.763 and Bifidobacterium_coryneforme_Bma6__.RAST.CDS.605 and Bifidobacterium_coryneforme_Bma6__.RAST.CDS.759.
- → RNA transcription in the cytosol. RNA transcription, encoded by unknown gene and Bifidobacterium_coryneforme_Bma6__.RAST.CDS.269 and unknown gene and Bifidobacterium_coryneforme_Bma6__.RAST.CDS.336 and unknown gene and Bifidobacterium_coryneforme_Bma6__.RAST.CDS.249 and Bifidobacterium_coryneforme_Bma6__.RAST.CDS.550 and Bifidobacterium_coryneforme_Bma6__.RAST.CDS.335 and Bifidobacterium_coryneforme_Bma6__.RAST.CDS.332 and Bifidobacterium_coryneforme_Bma6__.RAST.CDS.1131 and Bifidobacterium_coryneforme_Bma6__.RAST.CDS.1413 and Bifidobacterium_coryneforme_Bma6__.RAST.CDS.1135 and Bifidobacterium_coryneforme_Bma6__.RAST.CDS.1427.
Boundary reactions, cytosol, leaves the system: 2-(Hydroxymethyl)phenol; 5-deoxyribose.
Boundary reactions, cytosol, both ways: 4,5-dihydroxy-2,3-pentanedione; Produced biomass; Peptidoglycan polymer (n-1 subunits).
Boundary reactions, extracellular space, both ways: meso-2,6-Diaminoheptanedioate; Acetate; Acetaldehyde; L-alanine; L-alanyl-L-aspartate; L-alanyl-L-glutamine; L-alanyl-L-glutamate; L-alanylglycine; L-alanyl-L-histidine; L-alanyl-L-leucine; L-alanyl-L-threonine; Allantoin; L-arabinose; Arabinotriose; L-arginine; L-asparagine; calcium(2+); Cadmium; cellobiose; L-cysteinylglycine; Chloride; Carbon dioxide; Co2+; cytosine; Cu2+; Cytidine; Dextrin; Diacetyl; Ethanol; Fe2+; Fe3+; Folate; Formate; D-Fructose; Fumarate; D-Galactose; D-Galactosamine; D-Glucosamine; D-glucose; D-gluconate; L-glutamine; L-glutamate; Glycyl-L-asparagine; Glycyl-L-aspartate; Glycerol; Gly-Cys; Glycyl-L-glutamine; Glycyl-L-glutamate; Glycylleucine; Glycyl-L-methionine; Glycylphenylalanine; Glycylproline; Glycyl-L-tyrosine; proton; Water; Hg2+; Hypoxanthine; potassium; L-lactate; Lactose; L-leucine; L-lysine; Maltose; Maltohexaose; maltotriose; D-Mannose; mannotriose (beta-1,4); Melibiose; D-Methionine; L-methionine; L-methionyl-L-alanine; L-methionine-R-sulfoxide; L-Methionine Sulfoxide; magnesium; Mn2+; Menaquinone 7; Sodium; Nicotinate; Ammonium; Nitrite; O2; octadecanoate (n-C18:0); Ornithine; Lead; L-phenylalanine; Protoheme; hydrogenphosphate; (R)-Pantothenate; L-proline; Putrescine; Raffinose; D-ribose; Riboflavin; Salicin; L-serine; Siroheme; sulfate; Spermidine; Stachyose; Succinate; Sucrose; Thiamin; Trehalose; L-tryptophan; L-tyrosine; uracil; Xanthine; aldehydo-D-xylose; Oat spelt xylan; Zinc.